Organism: Liquorilactobacillus satsumensis DSM 16230 = JCM 12392. Proteins placed by automatic annotation (unreviewed entries).

Member: preQ1 synthase (EC 1.7.1.13). Genes: queF (FD50_GL001944, A0A0R1UV86)
  7-aminomethyl-7-carbaguanine + 2 NADP(+) = 7-cyano-7-carbaguanine + 2 NADPH + 3 H(+) [RHEA:13409]
Member: tRNA-guanosine(34) preQ1 transglycosylase (EC 2.4.2.29). Genes: tgt (FD50_GL001505, A0A0R1UW95)
  7-aminomethyl-7-carbaguanine + guanosine(34) in tRNA = 7-aminomethyl-7-carbaguanosine(34) in tRNA + guanine [RHEA:24104]
Member: S-adenosylmethionine:tRNA ribosyltransferase-isomerase (EC 2.4.99.17). Genes: queA (FD50_GL001506, A0A0R1UWA7)
  7-aminomethyl-7-carbaguanosine(34) in tRNA + S-adenosyl-L-methionine = epoxyqueuosine(34) in tRNA + adenine + L-methionine + 2 H(+) [RHEA:32155]
Member: epoxyqueuosine reductase (EC 1.17.99.6). Genes: queH (FD50_GL001997, A0A0R1UUA3)
  epoxyqueuosine(34) in tRNA + AH2 = queuosine(34) in tRNA + A + H2O [RHEA:32159]

Pathway: tRNA-queuosine biosynthesis (trna modification) in Liquorilactobacillus satsumensis DSM 16230 = JCM 12392.
